Pathway: Metabolism of xenobiotics by cytochrome P450 - Oxyura jamaicensis (ruddy duck)
KEGG pathway oja00980
Organism: Oxyura jamaicensis (ruddy duck) (Eukaryotes > Animals > Birds > Anseriformes)
Derived from the reference map by orthology, which does not show that the pathway is active here.
Only part of this genome's gene assignments is listed here.
Class: Metabolism > Xenobiotics biodegradation and metabolism

[Reactions]
  (1R,2S)-Naphthalene 1,2-oxide => (1R)-Hydroxy-(2R)-glutathionyl-1,2-dihydronaphthalene. (1R,2S)-Naphthalene 1,2-oxide + Glutathione <=> (1R)-Hydroxy-(2R)-glutathionyl-1,2-dihydronaphthalene (R07002, EC 2.5.1.18). Catalysed by prostaglandin-H2 D-isomerase / glutathione transferase: HPGDS (118166281); glutathione S-transferase kappa 1: GSTK1 (118159036).
  (1R,2S)-Naphthalene 1,2-oxide => 1,2-Dihydronaphthalene-1,2-diol. (1R,2S)-Naphthalene 1,2-oxide + H2O <=> 1,2-Dihydronaphthalene-1,2-diol (R07013, EC 3.3.2.9). Catalysed by microsomal epoxide hydrolase: EPHX1 (118163441), 118164333.
  (1S,2R)-Naphthalene 1,2-oxide => (1R)-Glutathionyl-(2R)-hydroxy-1,2-dihydronaphthalene. (1S,2R)-Naphthalene 1,2-oxide + Glutathione <=> (1R)-Glutathionyl-(2R)-hydroxy-1,2-dihydronaphthalene (R07003, EC 2.5.1.18). Catalysed by prostaglandin-H2 D-isomerase / glutathione transferase: HPGDS; glutathione S-transferase kappa 1: GSTK1.
  (1S,2R)-Naphthalene 1,2-oxide => (1S)-Hydroxy-(2S)-glutathionyl-1,2-dihydronaphthalene. (1S,2R)-Naphthalene 1,2-oxide + Glutathione <=> (1S)-Hydroxy-(2S)-glutathionyl-1,2-dihydronaphthalene (R07004, EC 2.5.1.18). Catalysed by prostaglandin-H2 D-isomerase / glutathione transferase: HPGDS; glutathione S-transferase kappa 1: GSTK1.
  (1S,2R)-Naphthalene 1,2-oxide => 1,2-Dihydronaphthalene-1,2-diol. (1S,2R)-Naphthalene 1,2-oxide + H2O <=> 1,2-Dihydronaphthalene-1,2-diol (R07014, EC 3.3.2.9). Catalysed by microsomal epoxide hydrolase: EPHX1, 118164333.
  1-Nitronaphthalene-7,8-oxide => 1-Nitro-7-hydroxy-8-glutathionyl-7,8-dihydronaphthalene. 1-Nitronaphthalene-7,8-oxide + Glutathione <=> 1-Nitro-7-hydroxy-8-glutathionyl-7,8-dihydronaphthalene (R07023, EC 2.5.1.18). Catalysed by prostaglandin-H2 D-isomerase / glutathione transferase: HPGDS; glutathione S-transferase kappa 1: GSTK1.
  1-Nitronaphthalene-7,8-oxide => 1-Nitro-7-glutathionyl-8-hydroxy-7,8-dihydronaphthalene. 1-Nitronaphthalene-7,8-oxide + Glutathione <=> 1-Nitro-7-glutathionyl-8-hydroxy-7,8-dihydronaphthalene (R07024, EC 2.5.1.18). Catalysed by prostaglandin-H2 D-isomerase / glutathione transferase: HPGDS; glutathione S-transferase kappa 1: GSTK1.
  1-Nitronaphthalene-5,6-oxide => 1-Nitro-5-hydroxy-6-glutathionyl-5,6-dihydronaphthalene. 1-Nitronaphthalene-5,6-oxide + Glutathione <=> 1-Nitro-5-hydroxy-6-glutathionyl-5,6-dihydronaphthalene (R07025, EC 2.5.1.18). Catalysed by prostaglandin-H2 D-isomerase / glutathione transferase: HPGDS; glutathione S-transferase kappa 1: GSTK1.
  1-Nitronaphthalene-5,6-oxide => 1-Nitro-5-glutathionyl-6-hydroxy-5,6-dihydronaphthalene. 1-Nitronaphthalene-5,6-oxide + Glutathione <=> 1-Nitro-5-glutathionyl-6-hydroxy-5,6-dihydronaphthalene (R07026, EC 2.5.1.18). Catalysed by prostaglandin-H2 D-isomerase / glutathione transferase: HPGDS; glutathione S-transferase kappa 1: GSTK1.
  1-Nitronaphthalene-5,6-oxide => 1-Nitro-5,6-dihydroxy-dihydronaphthalene. 1-Nitronaphthalene-5,6-oxide + H2O <=> 1-Nitro-5,6-dihydroxy-dihydronaphthalene (R07027, EC 3.3.2.9). Catalysed by microsomal epoxide hydrolase: EPHX1, 118164333.
  Bromobenzene-3,4-oxide => 3,4-Dihydro-3-hydroxy-4-S-glutathionyl bromobenzene. Bromobenzene-3,4-oxide + Glutathione <=> 3,4-Dihydro-3-hydroxy-4-S-glutathionyl bromobenzene (R07069, EC 2.5.1.18). Catalysed by prostaglandin-H2 D-isomerase / glutathione transferase: HPGDS; glutathione S-transferase kappa 1: GSTK1.
  Bromobenzene-3,4-oxide => Bromobenzene-3,4-dihydrodiol. Bromobenzene-3,4-oxide + H2O <=> Bromobenzene-3,4-dihydrodiol (R07071, EC 3.3.2.9). Catalysed by microsomal epoxide hydrolase: EPHX1, 118164333.
  Bromobenzene-2,3-oxide => 2,3-Dihydro-2-S-glutathionyl-3-hydroxy bromobenzene. Bromobenzene-2,3-oxide + Glutathione <=> 2,3-Dihydro-2-S-glutathionyl-3-hydroxy bromobenzene (R07070, EC 2.5.1.18). Catalysed by prostaglandin-H2 D-isomerase / glutathione transferase: HPGDS; glutathione S-transferase kappa 1: GSTK1.
  Bromobenzene-2,3-oxide => Bromobenzene-2,3-dihydrodiol. Bromobenzene-2,3-oxide + H2O <=> Bromobenzene-2,3-dihydrodiol (R07072, EC 3.3.2.9). Catalysed by microsomal epoxide hydrolase: EPHX1, 118164333.
  Benzo[a]pyrene => Benzo[a]pyrene-4,5-oxide + Benzo[a]pyrene-9,10-oxide + Benzo[a]pyrene-7,8-oxide. Benzo[a]pyrene + NADPH + Oxygen + H+ <=> Benzo[a]pyrene-9,10-oxide + NADP+ + H2O (R07079, EC 1.14.14.1). Catalysed by cytochrome P450 family 1 subfamily B1: 118164603.
  Benzo[a]pyrene-7,8-oxide => Benzo[a]pyrene-7,8-dihydrodiol. Benzo[a]pyrene-7,8-oxide + H2O <=> Benzo[a]pyrene-7,8-dihydrodiol (R07082, EC 3.3.2.9). Catalysed by microsomal epoxide hydrolase: EPHX1, 118164333.
  Benzo[a]pyrene-7,8-dihydrodiol => 7,8-Dihydro-7-hydroxy-8-S-glutathionyl-benzo[a]pyrene. Benzo[a]pyrene-7,8-dihydrodiol + Glutathione <=> 7,8-Dihydro-7-hydroxy-8-S-glutathionyl-benzo[a]pyrene + H2O (R07084, EC 2.5.1.18). Catalysed by prostaglandin-H2 D-isomerase / glutathione transferase: HPGDS; glutathione S-transferase kappa 1: GSTK1.
  Benzo[a]pyrene-7,8-dihydrodiol => Benzo[a]pyrene-7,8-dihydrodiol-9,10-oxide. Benzo[a]pyrene-7,8-dihydrodiol + NADPH + Oxygen + H+ <=> Benzo[a]pyrene-7,8-dihydrodiol-9,10-oxide + NADP+ + H2O (R07085, EC 1.14.14.1). Catalysed by cytochrome P450 family 1 subfamily B1: 118164603.
  9-Hydroxybenzo[a]pyrene => 9-Hydroxybenzo[a]pyrene-4,5-oxide. 9-Hydroxybenzo[a]pyrene + NADPH + Oxygen + H+ <=> 9-Hydroxybenzo[a]pyrene-4,5-oxide + NADP+ + H2O (R07087, EC 1.14.14.1). Catalysed by cytochrome P450 family 1 subfamily B1: 118164603.
  Benzo[a]pyrene-4,5-oxide => 4,5-Dihydro-4-hydroxy-5-S-glutathionyl-benzo[a]pyrene. Benzo[a]pyrene-4,5-oxide + Glutathione <=> 4,5-Dihydro-4-hydroxy-5-S-glutathionyl-benzo[a]pyrene (R07083, EC 2.5.1.18). Catalysed by prostaglandin-H2 D-isomerase / glutathione transferase: HPGDS; glutathione S-transferase kappa 1: GSTK1.
  Benzo[a]pyrene => Benzo[a]pyrene-4,5-oxide + Benzo[a]pyrene-9,10-oxide + Benzo[a]pyrene-7,8-oxide. Benzo[a]pyrene + NADPH + Oxygen + H+ <=> Benzo[a]pyrene-7,8-oxide + NADP+ + H2O (R07080, EC 1.14.14.1). Catalysed by cytochrome P450 family 1 subfamily B1: 118164603.
  Benzo[a]pyrene => Benzo[a]pyrene-4,5-oxide + Benzo[a]pyrene-9,10-oxide + Benzo[a]pyrene-7,8-oxide. Benzo[a]pyrene + NADPH + Oxygen + H+ <=> Benzo[a]pyrene-4,5-oxide + NADP+ + H2O (R07081, EC 1.14.14.1). Catalysed by cytochrome P450 family 1 subfamily B1: 118164603.
  2,2-Dichloroacetaldehyde => S-(2,2-Dichloro-1-hydroxy)ethyl glutathione. 2,2-Dichloroacetaldehyde + Glutathione <=> S-(2,2-Dichloro-1-hydroxy)ethyl glutathione (R07091, EC 2.5.1.18). Catalysed by prostaglandin-H2 D-isomerase / glutathione transferase: HPGDS; glutathione S-transferase kappa 1: GSTK1.
  1,1-Dichloroethylene epoxide => 2-(S-Glutathionyl)acetyl chloride. 1,1-Dichloroethylene epoxide + Glutathione <=> 2-(S-Glutathionyl)acetyl chloride + Hydrochloric acid (R07092, EC 2.5.1.18). Catalysed by prostaglandin-H2 D-isomerase / glutathione transferase: HPGDS; glutathione S-transferase kappa 1: GSTK1.
  2-(S-Glutathionyl)acetyl chloride => 2-(S-Glutathionyl)acetyl glutathione. 2-(S-Glutathionyl)acetyl chloride + Glutathione <=> 2-(S-Glutathionyl)acetyl glutathione + Hydrochloric acid (R07094, EC 2.5.1.18). Catalysed by prostaglandin-H2 D-isomerase / glutathione transferase: HPGDS; glutathione S-transferase kappa 1: GSTK1.
  Chloroacetyl chloride => S-(2-Chloroacetyl)glutathione. Chloroacetyl chloride + Glutathione <=> S-(2-Chloroacetyl)glutathione + Hydrochloric acid (R07093, EC 2.5.1.18). Catalysed by prostaglandin-H2 D-isomerase / glutathione transferase: HPGDS; glutathione S-transferase kappa 1: GSTK1.
  Chloral hydrate => Trichloroacetate. Chloral hydrate + NAD+ <=> Trichloroacetate + NADH + H+ (R07104, EC 1.2.1.5). Catalysed by aldehyde dehydrogenase (NAD(P)+): 118157327.
  Chloral hydrate => Trichloroethanol. Chloral hydrate + NADH + H+ <=> Trichloroethanol + NAD+ + H2O (R07105, EC 1.1.1.1). Catalysed by S-(hydroxymethyl)glutathione dehydrogenase / alcohol dehydrogenase: 118166612.
  Trichloroethanol <=> Trichloroethanol glucuronide. Trichloroethanol + UDP-glucuronate <=> Trichloroethanol glucuronide + UDP (R07106, EC 2.4.1.17). Catalysed by glucuronosyltransferase: 118169554.
  Trichloroethene => S-(1,2-Dichlorovinyl)glutathione. Trichloroethene + Glutathione <=> S-(1,2-Dichlorovinyl)glutathione + Hydrochloric acid (R07100, EC 2.5.1.18). Catalysed by prostaglandin-H2 D-isomerase / glutathione transferase: HPGDS; glutathione S-transferase kappa 1: GSTK1.
  2-Bromoacetaldehyde => S-(Formylmethyl)glutathione. 2-Bromoacetaldehyde + Glutathione <=> S-(Formylmethyl)glutathione + Hydrobromic acid (R07116, EC 2.5.1.18). Catalysed by prostaglandin-H2 D-isomerase / glutathione transferase: HPGDS; glutathione S-transferase kappa 1: GSTK1.
  1,2-Dibromoethane => Glutathione episulfonium ion. 1,2-Dibromoethane + Glutathione + H+ <=> Glutathione episulfonium ion + 2 Hydrobromic acid (R07113, EC 2.5.1.18). Catalysed by prostaglandin-H2 D-isomerase / glutathione transferase: HPGDS; glutathione S-transferase kappa 1: GSTK1.
  Aflatoxin B1-exo-8,9-epoxide => Aflatoxin B1exo-8,9-epoxide-GSH. Aflatoxin B1-exo-8,9-epoxide + Glutathione <=> Aflatoxin B1exo-8,9-epoxide-GSH (R09409, EC 2.5.1.18). Catalysed by prostaglandin-H2 D-isomerase / glutathione transferase: HPGDS; glutathione S-transferase kappa 1: GSTK1.
  Aflatoxin B1-exo-8,9-epoxide => Aflatoxin B1 diol. Aflatoxin B1-exo-8,9-epoxide + H2O <=> Aflatoxin B1 diol (R09410, EC 3.3.2.9). Catalysed by microsomal epoxide hydrolase: EPHX1, 118164333.
  7,12-Dimethylbenz[a]anthracene => 1a,11b-Dihydro-4,9-dimethylbenz[a]anthra[3,4-b]oxirene. 7,12-Dimethylbenz[a]anthracene + Oxygen + NADPH + H+ <=> 1a,11b-Dihydro-4,9-dimethylbenz[a]anthra[3,4-b]oxirene + H2O + NADP+ (R09416, EC 1.14.14.1). Catalysed by cytochrome P450 family 1 subfamily B1: 118164603.
  1a,11b-Dihydro-4,9-dimethylbenz[a]anthra[3,4-b]oxirene => trans-3,4-Dihydro-3,4-dihydroxy-7,12-dimethylbenz[a]anthracene. 1a,11b-Dihydro-4,9-dimethylbenz[a]anthra[3,4-b]oxirene + H2O <=> trans-3,4-Dihydro-3,4-dihydroxy-7,12-dimethylbenz[a]anthracene (R09417, EC 3.3.2.9). Catalysed by microsomal epoxide hydrolase: EPHX1, 118164333.
  trans-3,4-Dihydro-3,4-dihydroxy-7,12-dimethylbenz[a]anthracene => (1aalpha,2beta,3alpha,11calpha)-1a,2,3,11c-Tetrahydro-6,11-dimethylbenzo[6,7]phenanthro[3,4-b]oxirene-2,3-diol. trans-3,4-Dihydro-3,4-dihydroxy-7,12-dimethylbenz[a]anthracene + Oxygen + NADPH + H+ <=> (1aalpha,2beta,3alpha,11calpha)-1a,2,3,11c-Tetrahydro-6,11-dimethylbenzo[6,7]phenanthro[3,4-b]oxirene-2,3-diol + H2O + NADP+ (R09418, EC 1.14.14.1). Catalysed by cytochrome P450 family 1 subfamily B1: 118164603.
  4-(N-Nitrosomethylamino)-1-(3-pyridyl)-1-butanone => 4-(Methylnitrosamino)-1-(3-pyridyl)-1-butanol. 4-(N-Nitrosomethylamino)-1-(3-pyridyl)-1-butanone + NADPH + H+ <=> 4-(Methylnitrosamino)-1-(3-pyridyl)-1-butanol + NADP+ (R09420, EC 1.1.1.146, 1.1.1.184). Catalysed by carbonyl reductase 1: 118160765; corticosteroid 11-beta-dehydrogenase isozyme 1: HSD11B1 (118178399).
  Links 4-(Methylnitrosamino)-1-(3-pyridyl)-1-butanol and 4-(Methylnitrosamino)-1-(3-pyridyl)-1-butanol glucuronide. 4-(Methylnitrosamino)-1-(3-pyridyl)-1-butanol + UDP-glucuronate <=> 4-(Methylnitrosamino)-1-(3-pyridyl)-1-butanol glucuronide + UDP (R09426, EC 2.4.1.17). Catalysed by glucuronosyltransferase: 118169554.
  Links 4-(Methylnitrosamino)-1-(3-pyridyl)-1-butanol and NNAL-N-glucuronide. 4-(Methylnitrosamino)-1-(3-pyridyl)-1-butanol + UDP-glucuronate <=> NNAL-N-glucuronide + UDP (R09427, EC 2.4.1.17). Catalysed by glucuronosyltransferase: 118169554.
  7,12-Dimethylbenz[a]anthracene => 7,12-Dimethylbenz[a]anthracene 5,6-oxide. 7,12-Dimethylbenz[a]anthracene + Oxygen + NADPH + H+ <=> 7,12-Dimethylbenz[a]anthracene 5,6-oxide + H2O + NADP+ (R09442, EC 1.14.14.1). Catalysed by cytochrome P450 family 1 subfamily B1: 118164603.
  7,12-Dimethylbenz[a]anthracene 5,6-oxide => trans-5,6-Dihydro-5,6-dihydroxy-7,12-dimethylbenz[a]anthracene. 7,12-Dimethylbenz[a]anthracene 5,6-oxide + H2O <=> trans-5,6-Dihydro-5,6-dihydroxy-7,12-dimethylbenz[a]anthracene (R09443, EC 3.3.2.9). Catalysed by microsomal epoxide hydrolase: EPHX1, 118164333.
